L-lysine biosynthesis via DAP pathway in Frondihabitans australicus

Class: Amino-acid biosynthesis. Proteins placed by automatic annotation (unreviewed entries).

Sub-pathway: (S)-tetrahydrodipicolinate from L-aspartate
Step 1 of 4: aspartate kinase (EC 2.7.2.4). Genes: C8E83_0227 (A0A495IAW6)
  L-aspartate + ATP = 4-phospho-L-aspartate + ADP [RHEA:23776]
Step 2 of 4: aspartate-semialdehyde dehydrogenase (EC 1.2.1.11). Genes: asd (C8E83_0228, A0A495IBV4)
  L-aspartate 4-semialdehyde + phosphate + NADP(+) = 4-phospho-L-aspartate + NADPH + H(+) [RHEA:24284]
Step 3 of 4: 4-hydroxy-tetrahydrodipicolinate synthase (EC 4.3.3.7). Genes: dapA (C8E83_1613, A0A495IER6)
  L-aspartate 4-semialdehyde + pyruvate = (2S,4S)-4-hydroxy-2,3,4,5-tetrahydrodipicolinate + H2O + H(+) [RHEA:34171]
Step 4 of 4: 4-hydroxy-tetrahydrodipicolinate reductase (EC 1.17.1.8). Genes: dapB (C8E83_1618, A0A495IFH2)
  (S)-2,3,4,5-tetrahydrodipicolinate + NADP(+) + H2O = (2S,4S)-4-hydroxy-2,3,4,5-tetrahydrodipicolinate + NADPH + H(+) [RHEA:35331]
  (S)-2,3,4,5-tetrahydrodipicolinate + NAD(+) + H2O = (2S,4S)-4-hydroxy-2,3,4,5-tetrahydrodipicolinate + NADH + H(+) [RHEA:35323]

Sub-pathway: LL-2,6-diaminopimelate from (S)-tetrahydrodipicolinate (succinylase route)
Step 1 of 3: 2,3,4,5-tetrahydropyridine-2,6-dicarboxylate N-succinyltransferase (EC 2.3.1.117). Genes: dapD (C8E83_2031, A0A495IFX1)
  (S)-2,3,4,5-tetrahydrodipicolinate + succinyl-CoA + H2O = (S)-2-succinylamino-6-oxoheptanedioate + CoA [RHEA:17325]

Sub-pathway: DL-2,6-diaminopimelate from LL-2,6-diaminopimelate
Step 1 of 1: diaminopimelate epimerase (EC 5.1.1.7). Genes: dapF (C8E83_1602, A0A495IES2)
  (2S,6S)-2,6-diaminopimelate = meso-2,6-diaminopimelate [RHEA:15393]

Sub-pathway: L-lysine from DL-2,6-diaminopimelate
Step 1 of 1: diaminopimelate decarboxylase (EC 4.1.1.20). Genes: lysA (C8E83_0887, A0A495IDR9)
  meso-2,6-diaminopimelate + H(+) = L-lysine + CO2 [RHEA:15101]
